MapMan bin: Cell division > DNA replication > organelle machinery > type-Ia DNA topoisomerase
Species: Chenopodium quinoa
Database: MapMan bin assignment (MapMan store resource 546)
Identifier: 13.1.6.4
Parent bin: Cell division > DNA replication > organelle machinery

Genes assigned to this bin (4):
aur62020658-ra aur62028071-ra aur62043895-ra aur62044451-ra
